A KEGG organism pathway
Organism: Cronobacter turicensis (Prokaryotes > Bacteria > Enterobacteria > Cronobacter)
The steps and any description are KEGG's general ones. This genome's genes are matched to them by orthology.

## Reactions
* Trinitrotoluene => 4-Hydroxylamino-2,6-dinitrotoluene. Trinitrotoluene + 2 NADPH + 2 H+ <=> 4-Hydroxylamino-2,6-dinitrotoluene + 2 NADP+ + H2O (R08014, EC 1.-.-.-). Catalysed by nitroreductase: nfsA (CTU_14590); nitroreductase / dihydropteridine reductase: nfnB (CTU_21120); N-ethylmaleimide reductase: nemA (CTU_19830).
* Trinitrotoluene => 4-Hydroxylamino-2,6-dinitrotoluene. Trinitrotoluene + 2 NADH + 2 H+ <=> 4-Hydroxylamino-2,6-dinitrotoluene + 2 NAD+ + H2O (R08017, EC 1.-.-.-). Catalysed by nitroreductase: nfsA; nitroreductase / dihydropteridine reductase: nfnB; N-ethylmaleimide reductase: nemA.
* Trinitrotoluene => 2-Hydroxylamino-4,6-dinitrotoluene. Trinitrotoluene + 2 NADH + 2 H+ <=> 2-Hydroxylamino-4,6-dinitrotoluene + 2 NAD+ + H2O (R08042, EC 1.-.-.-). Catalysed by nitroreductase: nfsA; nitroreductase / dihydropteridine reductase: nfnB; N-ethylmaleimide reductase: nemA.

Name of this pathway: Nitrotoluene degradation - Cronobacter turicensis
KEGG pathway ctu00633
Class: Metabolism > Xenobiotics biodegradation and metabolism
